Organism: Cetobacterium somerae ATCC BAA-474. Proteins placed by automatic annotation (unreviewed entries).

Member: beta-ketoacyl-[acyl-carrier-protein] synthase III (EC 2.3.1.180). Genes: fabH (HMPREF0202_02156, U7VAV3)
  malonyl-[ACP] + acetyl-CoA + H(+) = 3-oxobutanoyl-[ACP] + CO2 + CoA [RHEA:12080]
Member: 3-oxoacyl-[acyl-carrier-protein] reductase (EC 1.1.1.100). Genes: HMPREF0202_02285 (U7V8W8)
  a (3R)-hydroxyacyl-[ACP] + NADP(+) = a 3-oxoacyl-[ACP] + NADPH + H(+) [RHEA:17397]
Member: beta-ketoacyl-[acyl-carrier-protein] synthase I (EC 2.3.1.41); beta-ketoacyl-[acyl-carrier-protein] synthase II (EC 2.3.1.179). Genes: HMPREF0202_02153 (U7V8R3)
  a fatty acyl-[ACP] + malonyl-[ACP] + H(+) = a 3-oxoacyl-[ACP] + holo-[ACP] + CO2 [RHEA:22836]
  (9Z)-hexadecenoyl-[ACP] + malonyl-[ACP] + H(+) = 3-oxo-(11Z)-octadecenoyl-[ACP] + holo-[ACP] + CO2 [RHEA:55040]
Other members. Genes: HMPREF0202_02336 (U7V800), acpP (HMPREF0202_02154, U7V8U7)

Pathway: fatty acid biosynthesis (lipid metabolism) in Cetobacterium somerae ATCC BAA-474.
